Path2Models BMID000000141152: Styrene degradation
Organism: Shewanella sp. (strain ANA-3)
7 reactions and 7 genes.
The model assigns no subsystems; reactions are grouped by the KEGG pathway of their KEGG reaction, so a group may be only a fragment of its pathway. Arrows are two-way because the pipeline did not curate directions.

- H(+) + 4-maleylacetoacetate ⇌ homogentisate + dioxygen in the intracellular. Homogentisate:oxygen 1,2-oxidoreductase (decyclizing) (EC 1.13.11.5), encoded by Shewana3_2481 or MetaCyc_GJ9K_2577_MONOMER. KEGG R02519.
- H(+) + H2O + 2-phenylacetamide ⇌ H(+) + NH4(+) + phenylacetate in the intracellular. 2-phenylacetamide amidohydrolase (EC 3.5.1.4), encoded by Shewana3_3464. KEGG R02540.
- H2O + acrylamide ⇌ acrylate + NH4(+) in the intracellular. R05551 (EC 3.5.1.4, 3.5.1.49), encoded by Shewana3_3464 or MetaCyc_GJ9K_3578_MONOMER. KEGG R05551.
- H(+) + 2 H2O + acrylonitrile ⇌ H(+) + acrylate + NH4(+) in the intracellular. Acrylonitrile aminohydrolase (EC 3.5.5.1, 3.5.5.5, 3.5.5.7), no gene assigned. KEGG R05358.
- 4-maleylacetoacetate ⇌ 4-fumarylacetoacetate(2-) in the intracellular. 4-Maleylacetoacetate cis-trans-isomerase (EC 5.2.1.2), encoded by MetaCyc_GJ9K_2882_MONOMER. KEGG R03181.
- H2O + 4-fumarylacetoacetate(2-) ⇌ H(+) + acetoacetate + fumarate(2-) in the intracellular. 4-fumarylacetoacetate fumarylhydrolase (EC 3.7.1.2), encoded by Shewana3_2778 or MetaCyc_GJ9K_2883_MONOMER. KEGG R01364.
- H2O + acrylonitrile ⇌ acrylamide in the intracellular. acrylamide hydro-lyase (EC 4.2.1.66, 4.2.1.84), no gene assigned. KEGG R05379.

Genes: Shewana3_2481, MetaCyc_GJ9K_2577_MONOMER, Shewana3_2778, MetaCyc_GJ9K_2883_MONOMER, Shewana3_3464, MetaCyc_GJ9K_3578_MONOMER, MetaCyc_GJ9K_2882_MONOMER